Malonyl-CoA biosynthesis in Phytophthora sojae strain P6497

Class: Lipid metabolism. Proteins placed by automatic annotation (unreviewed entries).

Sub-pathway: malonyl-CoA from acetyl-CoA
Step 1 of 1: biotin carboxylase (EC 6.3.4.14); acetyl-CoA carboxylase (EC 6.4.1.2). Genes: PHYSODRAFT_254604 (G5A3T5)
  N(6)-biotinyl-L-lysyl-[protein] + hydrogencarbonate + ATP = N(6)-carboxybiotinyl-L-lysyl-[protein] + ADP + phosphate + H(+) [RHEA:13501]
  hydrogencarbonate + acetyl-CoA + ATP = malonyl-CoA + ADP + phosphate + H(+) [RHEA:11308]
